Gluconeogenesis in Bacteriovorax stolpii

Class: Carbohydrate biosynthesis. Proteins placed by automatic annotation (unreviewed entries).

Member: triose-phosphate isomerase (EC 5.3.1.1). Genes: tpiA (C0V70_02665, A0A2K9NPM8)
  D-glyceraldehyde 3-phosphate = dihydroxyacetone phosphate [RHEA:18585]
Member: phosphoenolpyruvate carboxykinase (ATP) (EC 4.1.1.49). Genes: pckA (C0V70_13510, A0A2K9NUA5)
  oxaloacetate + ATP = phosphoenolpyruvate + ADP + CO2 [RHEA:18617]
